# Phytohormone action > salicylic acid > transport

Organism: Musa acuminata
Source: MapMan bin assignment (PLAZA 5.0)

Phytohormone action > salicylic acid > transport > salicylic acid transporter (EDS5) (1):
Ma01_g09630

Identifier: 11.8.4
Parent bin: Phytohormone action > salicylic acid
Child terms with annotated genes: Phytohormone action > salicylic acid > transport > salicylic acid transporter (EDS5) (1)
